Organism: Cucumis sativus
Source: MapMan bin assignment (MapMan store resource 536)

Genes assigned to this bin (2):
- csav3_3g010870
- csav3_6g048550

MapMan bin: Lipid metabolism > sphingolipid metabolism > sphingolipid homeostasis > ceramidase activities > alkaline ceramidase (ACER)
Identifier: 5.4.6.1.2
Parent bin: Lipid metabolism > sphingolipid metabolism > sphingolipid homeostasis > ceramidase activities
